One subsystem of Chlorella Ohadii GEM (fayazsoleymani/c_ohadii_GEM), a genome-scale metabolic model of Chlorella ohadii: 5 reactions and 8 genes.
The model file names no subsystems; reactions are grouped by the subsystem or pathway that their identifiers have in BiGG, VMH, KEGG or MetaCyc, so a group may be only a fragment of its pathway.

reaction | equation | compartment | EC | gene rule | PMID
glutamate decarboxylase;glutamate decarboxylase B;glutamate decarboxylase A | H+ [cytoplasm] + L-glutamate [cytoplasm] => pmet_GLUTDECARBOX-RXN [0] | several | 4.1.1.15 | KAI7839398.1 or KAI7843098.1 | -
glutaminase;glutaminase B | L-glutamine [mitochondrion] + H2O [mitochondrion] => pmet_GLUTAMIN-RXN [0] | several | 3.5.1.38, 3.5.1.2 | KAI7840705.1 or KAI7846082.1 | -
2-oxoglutaramate amidase;2-oxoglutaramate omega-amidase;2-ketoglutaramate amidase | 2-oxoglutaramate [cytoplasm] + H2O [cytoplasm] => pmet_RXN-13072 [0] | several | 3.5.1.3, 3.5.1.111 | KAI7838506.1 or KAI7836621.1 | -
amidophosphoribosyltransferase;phosphoribosylpyrophosphate amidotransferase | L-glutamine + H2O + 5-phospho-alpha-D-ribose 1-diphosphate => 5-phospho-beta-D-ribosylamine + L-glutamate + diphosphate | mitochondrion | 2.4.2.14 | KAI7840781.1 | -
APS:ATP adenylyltransferase | sulfate + P1,P4-bis(5'-adenosyl) tetraphosphate => ATP + adenosine 5'-phosphosulfate | cytoplasm | - | KAI7841171.1 | -

Subsystem: Alanine, aspartate and glutamate metabolism